Pathway: Fructose and mannose metabolism - Kroppenstedtia eburnea
KEGG pathway keb00051
Organism: Kroppenstedtia eburnea (Prokaryotes > Bacteria > Bacilli > Kroppenstedtia)
The steps and any description are KEGG's general ones. This genome's genes are matched to them by orthology.
Class: Metabolism > Carbohydrate metabolism

Reactions:
D-Fructose => D-Fructose 6-phosphate. ATP + D-Fructose <=> ADP + D-Fructose 6-phosphate (R00760, EC 2.7.1.4). Catalysed by fructokinase: GXN75_09760.
D-Fructose 6-phosphate => D-Fructose 1,6-bisphosphate. ATP + D-Fructose 6-phosphate <=> ADP + D-Fructose 1,6-bisphosphate (R00756, EC 2.7.1.11). Catalysed by 6-phosphofructokinase 1: pfkA (GXN75_06260).
D-Fructose 1,6-bisphosphate => D-Fructose 6-phosphate. D-Fructose 1,6-bisphosphate + H2O <=> D-Fructose 6-phosphate + Orthophosphate (R00762, EC 3.1.3.11). Catalysed by fructose-1,6-bisphosphatase II: glpX (GXN75_16980).
D-Fructose 1,6-bisphosphate <=> D-Glyceraldehyde 3-phosphate. D-Fructose 1,6-bisphosphate <=> Glycerone phosphate + D-Glyceraldehyde 3-phosphate (R01068, EC 4.1.2.13). Catalysed by fructose-bisphosphate aldolase, class II: fba (GXN75_16995).
D-Glyceraldehyde 3-phosphate <=> Glycerone phosphate (R01015, EC 5.3.1.1). Catalysed by triosephosphate isomerase (TIM): GXN75_16170.
D-Fructose 1-phosphate <=> Glycerone phosphate + D-Glyceraldehyde (R02568, EC 4.1.2.13). Catalysed by fructose-bisphosphate aldolase, class II: fba.
D-Fructose 1-phosphate => D-Fructose 1,6-bisphosphate. ATP + D-Fructose 1-phosphate <=> ADP + D-Fructose 1,6-bisphosphate (R13203, EC 2.7.1.56). Catalysed by 1-phosphofructokinase: pfkB (GXN75_05515).
D-Sorbitol <=> D-Fructose. D-Sorbitol + NAD+ <=> D-Fructose + NADH + H+ (R00875, EC 1.1.1.14). Catalysed by L-iditol 2-dehydrogenase: GXN75_05795, GXN75_05830.
alpha-D-Glucose <=> D-Fructose (R00878, EC 5.3.1.5). Catalysed by xylose isomerase: xylA (GXN75_15920).
L-Fucose <=> L-Fuculose (R03163, EC 5.3.1.25, 5.3.1.3). Catalysed by L-fucose/D-arabinose isomerase: GXN75_08145.
D-Allose 6-phosphate <=> D-Allulose 6-phosphate (R09030, EC 5.3.1.6). Catalysed by ribose 5-phosphate isomerase B: rpiB (GXN75_16910).
D-Mannitol 1-phosphate <=> D-Fructose 6-phosphate. D-Mannitol 1-phosphate + NAD+ <=> D-Fructose 6-phosphate + NADH + H+ (R00758, EC 1.1.1.17). Catalysed by mannitol-1-phosphate 5-dehydrogenase: GXN75_03430.
Mannitol => D-Mannitol 1-phosphate. Protein N(pi)-phospho-L-histidine + Mannitol <=> Protein histidine + D-Mannitol 1-phosphate (R02704, EC 2.7.1.197). Catalysed by mannitol PTS system EIIA component: GXN75_03425; mannitol PTS system EIICBA or EIICB component: GXN75_03415.
